Biotin biosynthesis in Kocuria palustris PEL

Class: Cofactor biosynthesis. Proteins placed by automatic annotation (unreviewed entries).

Sub-pathway: 7,8-diaminononanoate from 8-amino-7-oxononanoate (SAM route)
Step 1 of 1: adenosylmethionine--8-amino-7-oxononanoate transaminase (EC 2.6.1.62). Genes: bioA (C884_02365, M2XVB4)
  (8S)-8-amino-7-oxononanoate + S-adenosyl-L-methionine = S-adenosyl-4-methylsulfanyl-2-oxobutanoate + (7R,8S)-7,8-diammoniononanoate [RHEA:16861]

Sub-pathway: biotin from 7,8-diaminononanoate
Step 1 of 2: dethiobiotin synthase (EC 6.3.3.3). Genes: bioD (C884_02363, M2XCG5)
  (7R,8S)-7,8-diammoniononanoate + CO2 + ATP = (4R,5S)-dethiobiotin + ADP + phosphate + 3 H(+) [RHEA:15805]
Step 2 of 2: biotin synthase (EC 2.8.1.6). Genes: bioB (C884_02366, M2YDR0)
  (4R,5S)-dethiobiotin + (sulfur carrier)-SH + 2 reduced [2Fe-2S]-[ferredoxin] + 2 S-adenosyl-L-methionine = (sulfur carrier)-H + biotin + 2 5'-deoxyadenosine + 2 L-methionine + 2 oxidized [2Fe-2S]-[ferredoxin] [RHEA:22060]
